Organism: Solanum lycopersicum
Source: MapMan bin assignment (PLAZA 5.0)

Genes assigned to this bin (1):
- LOC101264819 (probable jasmonic acid carboxyl methyltransferase 2)

MapMan bin: Phytohormone action > jasmonic acid > conjugation and degradation > SAM-dependent carboxyl methyltransferase
Identifier: 11.7.3.1
Parent bin: Phytohormone action > jasmonic acid > conjugation and degradation
